IMP biosynthesis via de novo pathway in Pantoea deleyi

Class: Purine metabolism. Proteins placed by automatic annotation (unreviewed entries).

Sub-pathway: IMP from 5-formamido-1-(5-phospho-D-ribosyl)imidazole-4-carboxamide
Step 1 of 1: IMP cyclohydrolase (EC 3.5.4.10); phosphoribosylaminoimidazolecarboxamide formyltransferase (EC 2.1.2.3). Genes: purH (FJW01_10885, A0A506Q6A6)
  IMP + H2O = 5-formamido-1-(5-phospho-D-ribosyl)imidazole-4-carboxamide [RHEA:18445]
  (6R)-10-formyltetrahydrofolate + 5-amino-1-(5-phospho-beta-D-ribosyl)imidazole-4-carboxamide = 5-formamido-1-(5-phospho-D-ribosyl)imidazole-4-carboxamide + (6S)-5,6,7,8-tetrahydrofolate [RHEA:22192]

Sub-pathway: N(1)-(5-phospho-D-ribosyl)glycinamide from 5-phospho-alpha-D-ribose 1-diphosphate
Step 1 of 2: amidophosphoribosyltransferase (EC 2.4.2.14). Genes: purF (FJW01_06500, A0A506QAH6)
  5-phospho-beta-D-ribosylamine + L-glutamate + diphosphate = 5-phospho-alpha-D-ribose 1-diphosphate + L-glutamine + H2O [RHEA:14905]
Step 2 of 2: phosphoribosylamine--glycine ligase (EC 6.3.4.13). Genes: purD (FJW01_10890, A0A506Q5F8)
  5-phospho-beta-D-ribosylamine + glycine + ATP = N(1)-(5-phospho-beta-D-ribosyl)glycinamide + ADP + phosphate + H(+) [RHEA:17453]

Sub-pathway: N(2)-formyl-N(1)-(5-phospho-D-ribosyl)glycinamide from N(1)-(5-phospho-D-ribosyl)glycinamide (10-formyl THF route)
Step 1 of 1: phosphoribosylglycinamide formyltransferase 1 (EC 2.1.2.2). Genes: purN (FJW01_07220, A0A506QBU0)
  N(1)-(5-phospho-beta-D-ribosyl)glycinamide + (6R)-10-formyltetrahydrofolate = N(2)-formyl-N(1)-(5-phospho-beta-D-ribosyl)glycinamide + (6S)-5,6,7,8-tetrahydrofolate + H(+) [RHEA:15053]

Sub-pathway: N(2)-formyl-N(1)-(5-phospho-D-ribosyl)glycinamide from N(1)-(5-phospho-D-ribosyl)glycinamide (formate route)
Step 1 of 1: phosphoribosylglycinamide formyltransferase 2 (EC 6.3.1.21). Genes: purT (FJW01_01295, A0A506QQD7)
  N(1)-(5-phospho-beta-D-ribosyl)glycinamide + formate + ATP = N(2)-formyl-N(1)-(5-phospho-beta-D-ribosyl)glycinamide + ADP + phosphate + H(+) [RHEA:24829]

Sub-pathway: 5-amino-1-(5-phospho-D-ribosyl)imidazole from N(2)-formyl-N(1)-(5-phospho-D-ribosyl)glycinamide
Step 1 of 2: phosphoribosylformylglycinamidine synthase (EC 6.3.5.3). Genes: purL (FJW01_07465, A0A506QCG9)
  N(2)-formyl-N(1)-(5-phospho-beta-D-ribosyl)glycinamide + L-glutamine + ATP + H2O = 2-formamido-N(1)-(5-O-phospho-beta-D-ribosyl)acetamidine + L-glutamate + ADP + phosphate + H(+) [RHEA:17129]
Step 2 of 2: phosphoribosylformylglycinamidine cyclo-ligase (EC 6.3.3.1). Genes: purM (FJW01_07215, A0A506QDC9)
  2-formamido-N(1)-(5-O-phospho-beta-D-ribosyl)acetamidine + ATP = 5-amino-1-(5-phospho-beta-D-ribosyl)imidazole + ADP + phosphate + H(+) [RHEA:23032]

Sub-pathway: 5-amino-1-(5-phospho-D-ribosyl)imidazole-4-carboxylate from 5-amino-1-(5-phospho-D-ribosyl)imidazole (N5-CAIR route)
Step 1 of 2: 5-(carboxyamino)imidazole ribonucleotide synthase (EC 6.3.4.18). Genes: purK (FJW01_12040, A0A506Q429)
  5-amino-1-(5-phospho-beta-D-ribosyl)imidazole + hydrogencarbonate + ATP = 5-carboxyamino-1-(5-phospho-D-ribosyl)imidazole + ADP + phosphate + 2 H(+) [RHEA:19317]
Step 2 of 2: 5-(carboxyamino)imidazole ribonucleotide mutase (EC 5.4.99.18). Genes: purE (FJW01_12045, A0A506Q2W8)
  5-carboxyamino-1-(5-phospho-D-ribosyl)imidazole + H(+) = 5-amino-1-(5-phospho-D-ribosyl)imidazole-4-carboxylate [RHEA:13193]

Sub-pathway: 5-amino-1-(5-phospho-D-ribosyl)imidazole-4-carboxamide from 5-amino-1-(5-phospho-D-ribosyl)imidazole-4-carboxylate
Step 1 of 2: phosphoribosylaminoimidazolesuccinocarboxamide synthase (EC 6.3.2.6). Genes: purC (FJW01_07120, A0A506QG72)
  5-amino-1-(5-phospho-D-ribosyl)imidazole-4-carboxylate + L-aspartate + ATP = (2S)-2-[5-amino-1-(5-phospho-beta-D-ribosyl)imidazole-4-carboxamido]succinate + ADP + phosphate + 2 H(+) [RHEA:22628]
Step 2 of 2: adenylosuccinate lyase (EC 4.3.2.2). Genes: purB (FJW01_03870, A0A506QN18)
  N(6)-(1,2-dicarboxyethyl)-AMP = fumarate + AMP [RHEA:16853]
  (2S)-2-[5-amino-1-(5-phospho-beta-D-ribosyl)imidazole-4-carboxamido]succinate = 5-amino-1-(5-phospho-beta-D-ribosyl)imidazole-4-carboxamide + fumarate [RHEA:23920]

Sub-pathway: formate from 10-formyl-5,6,7,8-tetrahydrofolate
Step 1 of 1: formyltetrahydrofolate deformylase (EC 3.5.1.10). Genes: purU (FJW01_16295, A0A506PYU6)
  (6R)-10-formyltetrahydrofolate + H2O = (6S)-5,6,7,8-tetrahydrofolate + formate + H(+) [RHEA:19833]
